A KEGG organism pathway
Organism: Edwardsiella ictaluri (Prokaryotes > Bacteria > Enterobacteria > Edwardsiella)
Derived from the reference map by orthology, which does not show that the pathway is active here.

Interactions and regulation (reference wiring, genes placed by orthology):
- NT01EI_1184 [phoB] induces expression of NT01EI_3263 [ALP].
- Nitrate/Nitrite is linked to NT01EI_1214 [narQ] (relation type not given).
- NT01EI_1214 [narQ] activates NT01EI_1213 [narP] by phosphorylation.
- NT01EI_1213 [narP] induces expression of NT01EI_3713 [fdnG]/NT01EI_3714 [fdnG], NT01EI_3715 [fdnH] and NT01EI_3716 [fdnI].
- Magnesium cation is linked to NT01EI_2325 [phoQ] (relation type not given).
- NT01EI_2325 [phoQ] activates NT01EI_2324 [phoP] by phosphorylation.
- NT01EI_2324 [phoP] induces expression of NT01EI_3043 [pagC]/NT01EI_3328 [pagC].
- Polymyxin B is linked to NT01EI_2325 [phoQ] (relation type not given).
- Potassium cation is linked to NT01EI_3644 [envZ] (relation type not given).
- NT01EI_3644 [envZ] activates NT01EI_3645 [ompR] by phosphorylation.
- NT01EI_3645 [ompR] induces expression of NT01EI_1359 [ompF].
- D-Glucose 6-phosphate is linked to NT01EI_1410 [uhpC]/NT01EI_3769 [uhpC] (relation type not given).
- NT01EI_1410 [uhpC]/NT01EI_3769 [uhpC] activates NT01EI_3770 [uhpB].
- NT01EI_3770 [uhpB] activates NT01EI_3771 [uhpA] by phosphorylation.
- NT01EI_1950 [rstB] activates NT01EI_1951 [rstA] by phosphorylation.
- NT01EI_3812 [cpxA] activates NT01EI_3811 [cpxR] by phosphorylation.
- NT01EI_3811 [cpxR] induces expression of NT01EI_3099 [degP] and NT01EI_0492 [mzrA].
- NT01EI_0492 [mzrA] activates NT01EI_3644 [envZ].
- D-Glucose is linked to the complex of NT01EI_2629 [rcsC] + NT01EI_0629 [rcsF] (relation type not given).
- The complex of NT01EI_2629 [rcsC] + NT01EI_0629 [rcsF] activates NT01EI_2627 [rcsD] by phosphorylation.
- NT01EI_2627 [rcsD] activates NT01EI_2628 [rcsB] by phosphorylation.
- NT01EI_3238 [csrA] induces expression of NT01EI_3027 [barA].
- NT01EI_3027 [barA] activates NT01EI_2282 [uvrY] by phosphorylation.
- Fe3+ is linked to NT01EI_0453 [basS] (relation type not given).
- NT01EI_0453 [basS] activates NT01EI_0454 [basR] by phosphorylation.
- NT01EI_0454 [basR] induces expression of NT01EI_1413 [arnB].
- Copper is linked to NT01EI_2121 [cusS] (relation type not given).
- NT01EI_2121 [cusS] activates NT01EI_2120 [cusR] by phosphorylation.
- NT01EI_2120 [cusR] induces expression of NT01EI_2119 [cusC], NT01EI_2118 [cusF], NT01EI_2117 [cusB] and NT01EI_2116 [cusA].
- NT01EI_1168 [baeS] activates NT01EI_1167 [baeR] by phosphorylation.
- NT01EI_1167 [baeR] represses expression of NT01EI_1172 [mdtA], NT01EI_1170 [mdtB] and NT01EI_1169 [mdtC].
- Trimethylamine N-oxide is linked to NT01EI_0303 [torS] (relation type not given).
- NT01EI_0303 [torS] activates NT01EI_0301 [torR] by phosphorylation.
- NT01EI_0301 [torR] induces expression of NT01EI_0300 [torC]/NT01EI_2572 [torC], NT01EI_0299 [torA] and NT01EI_0298 [torD].
- L-Noradrenaline/L-Adrenaline activates NT01EI_0514 [qseC].
- NT01EI_0514 [qseC] activates NT01EI_0515 [qseB] by phosphorylation.
- NT01EI_0515 [qseB] induces expression of NT01EI_2403 [fliC] group (NT01EI_2403 [fliC], NT01EI_2405 [fliC], NT01EI_2407 [fliC], NT01EI_2410 [fliC]), NT01EI_2402 [fliA], NT01EI_1454 [motA], NT01EI_1452 [flhD] and NT01EI_1453 [flhC].
- Potassium cation activates NT01EI_2891 [kdpD].
- NT01EI_2891 [kdpD] activates NT01EI_2892 [kdpE] by phosphorylation.
- NT01EI_2892 [kdpE] induces expression of NT01EI_2888 [kdpA], NT01EI_2889 [kdpB] and NT01EI_2890 [kdpC].
- Ubiquinone/Menaquinone/2-Demethylmenaquinone inhibits NT01EI_0607 [arcB].
- NT01EI_0607 [arcB] activates NT01EI_0655 [arcA] by phosphorylation.
- NT01EI_0834 [glnD] activates NT01EI_0893 [glnB].
- NT01EI_0893 [glnB] activates NT01EI_3864 [glnL].
- NT01EI_3864 [glnL] activates NT01EI_3865 [glnG] by phosphorylation.
- NT01EI_3865 [glnG] induces expression of NT01EI_3863 [glnA].
- Acetoacetate is linked to NT01EI_2203 [atoS] (relation type not given).
- NT01EI_2203 [atoS] activates NT01EI_2205 [atoC] by phosphorylation.
- NT01EI_2205 [atoC] induces expression of NT01EI_2206 [atoD], NT01EI_2207 [atoA], NT01EI_2208 [atoE] and NT01EI_2209 [ACAT].
- Nitrogen is linked to NT01EI_3864 [glnL] (relation type not given).
- L-Noradrenaline/L-Adrenaline is linked to NT01EI_0514 [qseC] (relation type not given).
- NT01EI_0514 [qseC] indirectly activates NT01EI_0888 [glrK].
- NT01EI_0888 [glrK] activates the complex of NT01EI_0890 [glrR] + NT01EI_0573 [rpoN] by phosphorylation.
- The complex of NT01EI_1458 [cheA] + NT01EI_1461 [tsr] group (NT01EI_1461 [tsr], NT01EI_2581 [tsr], NT01EI_2801 [tsr], NT01EI_3245 [tsr], NT01EI_3772 [tsr], NT01EI_1462 [tap], NT01EI_1971 [mcp], NT01EI_3742 [mcp]) + NT01EI_1459 [cheW] activates NT01EI_1465 [cheY] and NT01EI_1464 [cheB] by phosphorylation.
- NT01EI_1464 [cheB] inhibits NT01EI_1461 [tsr] group by demethylation.
- NT01EI_1463 [cheR] activates NT01EI_1461 [tsr] group by methylation.
- Citrate is linked to NT01EI_0235 [dpiB] (relation type not given).
- NT01EI_0235 [dpiB] activates NT01EI_0236 [dpiA] by phosphorylation.
- NT01EI_0236 [dpiA] induces expression of NT01EI_0234 [citC], NT01EI_0233 [citD], NT01EI_0232 [citE], NT01EI_0230 [citF], NT01EI_0229 [citX], NT01EI_0228 [citG] and NT01EI_0227 [citT].
- NT01EI_0966 [ssrA] activates NT01EI_0965 [ssrB] by phosphorylation.
- NT01EI_0965 [ssrB] induces expression of NT01EI_0966 [ssrA] and NT01EI_0965 [ssrB].
- NT01EI_1344 [flgM] inhibits NT01EI_2402 [fliA].

Genes:
- NT01EI_1184: phosphate regulon transcriptional regulatory protein PhoB, putative [K07657]
- NT01EI_3263: alkaline phosphatase, putative [K01077; EC 3.1.3.1]
- NT01EI_3918: phosphate ABC transporter, phosphate-binding protein PstS, putative [K02040]
- NT01EI_2325: sensor protein PhoQ, putative [K07637; EC 2.7.13.3]
- NT01EI_2324: transcriptional regulatory protein PhoP [K07660]
- NT01EI_3043: hypothetical protein [K07804]
- NT01EI_3328: enterobacterial Ail/Lom family protein [K07804]
- NT01EI_3644: osmolarity sensor protein EnvZ, putative [K07638; EC 2.7.13.3]
- NT01EI_3645: transcriptional regulatory protein OmpR, putative [K07659]
- NT01EI_1359: Gram-negative porin family protein [K09476]
- NT01EI_3812: sensor protein CpxA, putative [K07640; EC 2.7.13.3]
- NT01EI_3811: transcriptional regulatory protein CpxR, putative [K07662]
- NT01EI_0492: hypothetical protein [K25864]
- NT01EI_1950: sensor protein RstB, putative [K07639; EC 2.7.13.3]
- NT01EI_1951: transcriptional regulatory protein RstA, putative [K07661]
- NT01EI_3099: protease Do, putative [K04771; EC 3.4.21.107]
- NT01EI_0770: transcriptional regulator, Cre family [K07663]
- NT01EI_1168: signal transduction histidine-protein kinase BaeS, putative [K07642; EC 2.7.13.3]
- NT01EI_1167: transcriptional regulatory protein BaeR, putative [K07664]
- NT01EI_1172: multidrug resistance protein MdtA, putative [K07799]
- NT01EI_1170: multidrug resistance protein MdtB, putative [K07788]
- NT01EI_1169: multidrug resistance protein MdtC, putative [K07789]
- NT01EI_0453: two-component signal transduction histidine kinase, putative [K07643; EC 2.7.13.3]
- NT01EI_0454: two-component transcriptional regulator protein, putative [K07771]
- NT01EI_1413: DegT/DnrJ/EryC1/StrS aminotransferase [K07806; EC 2.6.1.87]
- NT01EI_2121: sensor kinase CusS, putative [K07644; EC 2.7.13.3]
- NT01EI_2120: transcriptional regulatory protein CusR, putative [K07665]
- NT01EI_2119: cation efflux system protein CusC, putative [K07796]
- NT01EI_2118: cation efflux system protein CusF, putative [K07810]
- NT01EI_2117: cation efflux system protein CusB, putative [K07798]
- NT01EI_2116: cation efflux system protein CusA, putative [K07787]
- NT01EI_0514: sensory histidine kinase QseC, putative [K07645; EC 2.7.13.3]
- NT01EI_0515: transcriptional regulator QseB, putative [K07666]
- NT01EI_1452: Flagellar transcriptional activator (FlhD) [K02403]
- NT01EI_1453: Flagellar transcriptional activator (FlhC) [K02402]
- NT01EI_2403: flagellin [K02406]
- NT01EI_2405: flagellin [K02406]
- NT01EI_2407: flagellin [K02406]
- NT01EI_2410: flagellin [K02406]
- NT01EI_2402: flagellar operon sigma factor FliA, putative [K02405]
- NT01EI_1454: chemotaxis protein MotA [K02556]
- NT01EI_2891: sensor protein KdpD, putative [K07646; EC 2.7.13.3]
- NT01EI_2892: transcriptional regulatory protein KdpE, putative [K07667]
- NT01EI_2888: K+-transporting ATPase, A subunit, putative [K01546]
- NT01EI_2889: K+-transporting ATPase, B subunit, putative [K01547; EC 7.2.2.6]
- NT01EI_2890: K+-transporting ATPase, C subunit, putative [K01548]
- NT01EI_0303: TMAO reductase system sensor TorS, putative [K07647; EC 2.7.13.3]
- NT01EI_0301: TorCAD transcriptional regulator, putative [K07772]
- NT01EI_0300: trimethylamine-N-oxide reductase C-type cytochrome TorC, putative [K03532]
- NT01EI_2572: cytochrome c family protein, putative [K03532]
- NT01EI_0299: trimethylamine-N-oxide reductase TorA, putative [K07811; EC 1.7.2.3]
- NT01EI_0298: chaperone protein TorD, putative [K03533]
- NT01EI_0607: aerobic respiration control sensor protein ArcB, putative [K07648; EC 2.7.13.3]
- NT01EI_0655: aerobic respiration control protein ArcA, putative [K07773]
- NT01EI_0001: chromosomal replication initiator protein DnaA, putative [K02313]
- NT01EI_0235: sensor kinase DpiB, putative [K07700; EC 2.7.13.3]
- NT01EI_0236: transcriptional regulatory protein DpiA, putative [K07702]
- NT01EI_0234: citrate (pro-3S)-lyase ligase, putative [K01910; EC 6.2.1.22]
- NT01EI_0233: citrate lyase acyl carrier protein, putative [K01646]
- NT01EI_0232: citrate (pro-3S)-lyase, beta subunit, putative [K01644; EC 4.1.3.34]
- NT01EI_0230: citrate lyase, alpha chain, premature stop [K01643; EC 2.8.3.10]
- NT01EI_0229: apo-citrate lyase phosphoribosyl-dephospho-CoA transferase, putative [K05964; EC 2.7.7.61]
- NT01EI_0228: triphosphoribosyl-dephospho-CoA synthase CitG, putative [K05966; EC 2.4.2.52]
- NT01EI_0227: citrate carrier/transporter [K09477]
- NT01EI_3217: transporter, anaerobic C4-dicarboxylate uptake family [K07792]
- NT01EI_1281: NAD-dependent malic enzyme (NAD-ME) [K00027; EC 1.1.1.38]
- NT01EI_1044: transporter, major facilitator family [K08177]
- NT01EI_1214: nitrate/nitrite sensor protein NarQ, putative [K07674; EC 2.7.13.3]
- NT01EI_1213: nitrate/nitrite response regulator protein NarP, putative [K07685]
- NT01EI_0256: nitrate reductase, alpha subunit, putative [K00370; EC 1.7.5.1, 1.7.99.-]
- NT01EI_0255: nitrate reductase, beta subunit, putative [K00371; EC 1.7.5.1, 1.7.99.-]
- NT01EI_0253: respiratory nitrate reductase, gamma subunit, putative [K00374; EC 1.7.5.1, 1.7.99.-]
- NT01EI_0254: nitrate reductase molybdenum cofactor assembly chaperone, putative [K00373]
- NT01EI_3713: formate dehydrogenase, alpha subunit, premature stop [K08348; EC 1.17.5.3]
- NT01EI_3714: formate dehydrogenase, alpha subunit, premature stop [K08348; EC 1.17.5.3]
- NT01EI_3715: formate dehydrogenase, nitrate-inducible, iron-sulfur subunit, putative [K08349]
- NT01EI_3716: formate dehydrogenase, gamma subunit, putative [K08350]
- NT01EI_0392: fumarate reductase, flavoprotein subunit, putative [K00244; EC 1.3.5.1]
- NT01EI_0391: fumarate reductase, iron-sulfur subunit, putative [K00245; EC 1.3.5.1]
- NT01EI_0390: fumarate reductase, subunit C, putative [K00246]
- NT01EI_0389: fumarate reductase, subunit D, putative [K00247]
- NT01EI_1410: transporter, major facilitator family [K07783]
- NT01EI_3769: phosphoglycerate transporter family protein [K07783]
- NT01EI_3770: integral membrane sensor signal transduction histidine kinase [K07675; EC 2.7.13.3]
- NT01EI_3771: transcriptional regulator, LuxR family [K07686]
- NT01EI_0629: hypothetical protein [K06080]
- NT01EI_2629: sensor kinase protein [K07677; EC 2.7.13.3]
- NT01EI_2627: His Kinase A (phosphoacceptor) domain protein [K07676; EC 2.7.13.3]
- NT01EI_2628: response regulator domain protein [K07687]
- NT01EI_3027: signal transduction histidine-protein kinase BarA, putative [K07678; EC 2.7.13.3]
- NT01EI_2282: response regulator UvrY, putative [K07689]
- NT01EI_3238: carbon storage regulator protein, putative [K03563]
- NT01EI_1129: fimbrial chaperone protein, putative [K07346]
- NT01EI_1130: outer membrane usher protein FimD, putative [K07347]
- NT01EI_2516: fimbrial usher family protein [K07347]
- NT01EI_0834: protein-P-II uridylyltransferase, putative [K00990; EC 2.7.7.59]
- NT01EI_0893: nitrogen regulatory protein P-II 1, putative [K04751]
- NT01EI_3864: nitrogen regulation protein NR (II), putative [K07708; EC 2.7.13.3]
- NT01EI_3865: nitrogen regulation protein NR(I), putative [K07712]
- NT01EI_3863: glutamine synthetase, type I, putative [K01915; EC 6.3.1.2]
- NT01EI_2203: signal transduction histidine-protein kinase AtoS, putative [K07710; EC 2.7.13.3]
- NT01EI_2205: acetoacetate metabolism regulatory protein AtoC, putative [K07714]
- NT01EI_2206: 3-oxoacid CoA-transferase subfamily, A subunit [K01034; EC 2.8.3.8, 2.8.3.9]
- NT01EI_2207: 3-oxoacid CoA-transferase subfamily, B subunit [K01035; EC 2.8.3.8, 2.8.3.9]
- NT01EI_2208: membrane protein, putative [K02106]
- NT01EI_2209: acetyl-CoA acetyltransferase family [K00626; EC 2.3.1.9]
- NT01EI_3750: transporter, dicarboxylate/amino acid:cation (Na+ or H+) symporter (DAACS) family [K11103]
- NT01EI_0573: RNA polymerase sigma-54 factor, putative [K03092]
- NT01EI_0888: ATPase, histidine kinase-, DNA gyrase B-, and HSP90-like domain protein [K07711; EC 2.7.13.3]
- NT01EI_0890: two-component system response regulator, putative [K07715]
- Ni/Fe-hydrogenase (NT01EI_2660): putative [K06282; EC 1.12.99.6]
- NT01EI_3409: hydrogenase-1 small chain, putative [K06282; EC 1.12.99.6]
- NT01EI_2657: hydrogenase-2 large chain, putative [K06281; EC 1.12.99.6]
- NT01EI_3408: hydrogenase-1 large chain, putative [K06281; EC 1.12.99.6]
- NT01EI_3407: hydrogenase 1 b-type cytochrome subunit, putative [K03620]
- NT01EI_1463: chemotaxis protein methyltransferase, putative [K00575; EC 2.1.1.80]
- NT01EI_1971: methyl-accepting chemotaxis protein, putative [K03406]
- NT01EI_3742: methyl-accepting chemotaxis protein [K03406]
- NT01EI_1461: methyl-accepting chemotaxis protein I, putative [K05874]
- NT01EI_2581: methyl-accepting chemotaxis protein, putative [K05874]
- NT01EI_2801: methyl-accepting chemotaxis protein, putative [K05874]
- NT01EI_3245: Methyl-accepting chemotaxis protein (MCP), signaling domain protein [K05874]
- NT01EI_3772: methyl-accepting chemotaxis protein [K05874]
- NT01EI_1462: methyl-accepting chemotaxis protein IV [K05877]
- NT01EI_1459: chemotaxis protein CheW, putative [K03408]
- NT01EI_1458: chemotaxis protein CheA, putative [K03407; EC 2.7.13.3]
- NT01EI_1465: response regulator receiver domain protein [K03413]
- NT01EI_1464: chemotaxis response regulator protein-glutamate methylesterase, putative [K03412; EC 3.1.1.61, 3.5.1.44]
- NT01EI_3388: TRAP transporter solute receptor, DctP family [K11688]
- NT01EI_3387: tripartite ATP-independent periplasmic transporter, DctQ component, putative [K11689]
- NT01EI_3386: TRAP transporter, DctM subunit [K11690]
- NT01EI_0966: two component sensor/regulator EsrA, putative [K14978]
- NT01EI_0965: response regulator receiver domain protein [K14979]
- NT01EI_2932: glutamate/aspartate ABC transporter, ATP-binding protein, putative [K10004; EC 7.4.2.1]
- NT01EI_2931: glutamate-aspartate transport system permease, putative [K10002]
- NT01EI_2930: glutamate/aspartate transport system permease protein GltJ, putative [K10003]
- NT01EI_2929: glutamate/aspartate periplasmic-binding protein, putative [K10001]
- NT01EI_3665: cyclic nucleotide-binding domain protein [K10914]
- NT01EI_0275: glutaminase, putative [K01425; EC 3.5.1.2]
- NT01EI_0904: glutaminase, putative [K01425; EC 3.5.1.2]
- NT01EI_2864: cytochrome D ubiquinol oxidase subunit 1, putative [K00425; EC 7.1.1.7]
- NT01EI_3402: cytochrome bd ubiquinol oxidase subunit 1, putative [K00425; EC 7.1.1.7]
- NT01EI_2863: cytochrome D ubiquinol oxidase, subunit II, putative [K00426; EC 7.1.1.7]
- NT01EI_3401: cytochrome d ubiquinol oxidase, subunit II, putative [K00426; EC 7.1.1.7]
- NT01EI_0197: type I secretion outer membrane protein, TolC family [K12340]
- NT01EI_0092: UDP-N-acetylglucosamine 2-epimerase, putative [K01791; EC 5.1.3.14]
- NT01EI_0093: UDP-N-acetyl-D-mannosamine dehydrogenase, putative [K02472; EC 1.1.1.336]
- NT01EI_1344: negative regulator of flagellin synthesis FlgM, putative [K02398]

This pathway is Two-component system - Edwardsiella ictaluri.
KEGG pathway eic02020
Class: Environmental Information Processing > Signal transduction

Two-component signal transduction systems enable bacteria to sense, respond, and adapt to changes in their environment or in their intracellular state. Each two-component system consists of a sensor protein-histidine kinase (HK) and a response regulator (RR). In the prototypical two-component pathway, the sensor HK phosphorylates its own conserved His residue in response to a signal(s) in the environment. Subsequently, the phosphoryl group of HK is transferred onto a specific Asp residue on the RR. The activated RR can then effect changes in cellular physiology, often by regulating gene expression. Two-component pathways thus often enable cells to sense and respond to stimuli by inducing changes in transcription.
